# Phosphotransferase system (PTS) - Methylocella tundrae
KEGG pathway mtun02060
Organism: Methylocella tundrae (Prokaryotes > Bacteria > Alphaproteobacteria > Methylocella)
Projected from a reference pathway through KEGG orthologs, so not all of it need apply to this organism.
Class: Environmental Information Processing > Membrane transport

[Interactions and regulation (reference wiring, genes placed by orthology)]
* MTUNDRAET4_0390 [ptsH] activates MTUNDRAET4_0391 [manXa] by phosphorylation.
* MTUNDRAET4_0391 [manXa] is linked to D-Mannose 6-phosphate (relation type not given).
* D-Mannose is linked to MTUNDRAET4_0391 [manXa] (relation type not given).
* Nitrogen is linked to ptsN (relation type not given).

[Genes]
* MTUNDRAET4_0390: HPr family phosphocarrier protein [K02784]
* MTUNDRAET4_0391: PTS system fructose subfamily IIA component [K02793; EC 2.7.1.191]
* ptsN (MTUNDRAET4_0216): Nitrogen regulatory protein [K02806; EC 2.7.1.-]
* ptsP (MTUNDRAET4_3587): Phosphoenolpyruvate--protein phosphotransferase [K08484; EC 2.7.3.9]
